A KEGG organism pathway
Organism: Bacillus freudenreichii (Prokaryotes > Bacteria > Bacilli > Bacillus)
The steps and any description are KEGG's general ones. This genome's genes are matched to them by orthology.

Reactions
Acrylamide => Acrylic acid. Acrylic acid + Ammonia <=> Acrylamide + H2O (R05551, EC 3.5.1.4). Catalysed by amidase: gatA_6 (NCTC4823_03039).
3-Vinylcatechol => 2-Hydroxy-6-oxoocta-2,4,7-trienoate. 3-Vinylcatechol + Oxygen <=> 2-Hydroxy-6-oxoocta-2,4,7-trienoate (R05404, EC 1.13.11.2). Catalysed by catechol 2,3-dioxygenase: catE (NCTC4823_00341).
2-Phenylacetamide => Phenylacetic acid. 2-Phenylacetamide + H2O <=> Phenylacetic acid + Ammonia (R02540, EC 3.5.1.4). Catalysed by amidase: gatA_6.

The pathway described above: Styrene degradation - Bacillus freudenreichii
KEGG pathway bfd00643
Class: Metabolism > Xenobiotics biodegradation and metabolism
